Organism: Lysinibacter cavernae. Proteins placed by automatic annotation (unreviewed entries).

Sub-pathway: L-valine from pyruvate
Step 1 of 4: acetolactate synthase (EC 2.2.1.6). Genes: FHX76_003212 (A0A7X5R462), FHX76_003213 (A0A7X5R4M5)
  2 pyruvate + H(+) = (2S)-2-acetolactate + CO2 [RHEA:25249]
Step 2 of 4: ketol-acid reductoisomerase (NADP(+)) (EC 1.1.1.86); ketol-acid reductoisomerase [NAD(P)(+)] (EC 1.1.1.383). Genes: ilvC (FHX76_003211, A0A7X5R431)
  (2R)-2,3-dihydroxy-3-methylbutanoate + NADP(+) = (2S)-2-acetolactate + NADPH + H(+) [RHEA:22068]
  (2R,3R)-2,3-dihydroxy-3-methylpentanoate + NADP(+) = (S)-2-ethyl-2-hydroxy-3-oxobutanoate + NADPH + H(+) [RHEA:13493]
Step 3 of 4: dihydroxy-acid dehydratase (EC 4.2.1.9). Genes: ilvD (FHX76_003214, A0A7X5R438)
  (2R,3R)-2,3-dihydroxy-3-methylpentanoate = (S)-3-methyl-2-oxopentanoate + H2O [RHEA:27694]
  (2R)-2,3-dihydroxy-3-methylbutanoate = 3-methyl-2-oxobutanoate + H2O [RHEA:24809]
Step 4 of 4: branched-chain-amino-acid transaminase (EC 2.6.1.42). Genes: FHX76_001309 (A0A7X5R0Q0)
  L-leucine + 2-oxoglutarate = 4-methyl-2-oxopentanoate + L-glutamate [RHEA:18321]
  L-valine + 2-oxoglutarate = 3-methyl-2-oxobutanoate + L-glutamate [RHEA:24813]
  L-isoleucine + 2-oxoglutarate = (S)-3-methyl-2-oxopentanoate + L-glutamate [RHEA:24801]

Pathway: L-valine biosynthesis (amino-acid biosynthesis) in Lysinibacter cavernae.
